FMN biosynthesis in [Brevibacterium] flavum

Class: Cofactor biosynthesis. Proteins placed by automatic annotation (unreviewed entries).

Sub-pathway: FMN from riboflavin (ATP route)
Step 1 of 1: riboflavin kinase (EC 2.7.1.26); FAD synthase (EC 2.7.7.2). Genes: YH66_09250 (A0A0F6WQR7)
  riboflavin + ATP = FMN + ADP + H(+) [RHEA:14357]
  FMN + ATP + H(+) = FAD + diphosphate [RHEA:17237]
